# Two-component system - Arsenophonus endosymbiont of Aphis craccivora
KEGG pathway aed02020
Organism: Arsenophonus endosymbiont of Aphis craccivora (Prokaryotes > Bacteria > Enterobacteria > Arsenophonus)
Projected from a reference pathway through KEGG orthologs, so not all of it need apply to this organism.
Class: Environmental Information Processing > Signal transduction

Interactions and regulation (reference wiring, genes placed by orthology):
Key: -> activation, -| inhibition, => induced expression, =| repressed expression, --- binding, -+- dissociation, ..> indirect effect, -/- lost interaction, ... state change.
Potassium cation is linked to envZ (relation type not given)
envZ -> ompR (phosphorylation)
ompR => E3U36_01130 [ompF]/E3U36_04825 [ompF]
cpxA -> cpxR (phosphorylation)
D-Glucose is linked to rcsC (relation type not given)
rcsC -> rcsD (phosphorylation)
rcsD -> rcsB (phosphorylation)
E3U36_09180 [glrK] -> the complex of glrR + rpoN (phosphorylation)
flgM -| E3U36_01795 [fliA]

Genes:
phoB (E3U36_02095): phosphate regulon transcriptional regulatory protein PhoB [K07657]
E3U36_09070: hypothetical protein [K07660]
envZ (E3U36_08650): two-component system sensor histidine kinase EnvZ [K07638; EC 2.7.13.3]
ompR (E3U36_08645): two-component system response regulator OmpR [K07659]
E3U36_01130: porin [K09476]
E3U36_04825: porin [K09476]
cpxA (E3U36_04495): envelope stress sensor histidine kinase CpxA [K07640; EC 2.7.13.3]
cpxR (E3U36_04500): envelope stress response regulator transcription factor CpxR [K07662]
E3U36_06550: MdtA/MuxA family multidrug efflux RND transporter periplasmic adaptor subunit [K07799]
arnB (E3U36_11960): UDP-4-amino-4-deoxy-L-arabinose aminotransferase [K07806; EC 2.6.1.87]
flhC (E3U36_01760): flagellar transcriptional regulator FlhC [K02402]
E3U36_01795: RNA polymerase sigma factor FliA [K02405]
motA (E3U36_01755): flagellar motor stator protein MotA [K02556]
kdpF (E3U36_03365): K(+)-transporting ATPase subunit F [K01545]
dnaA (E3U36_03885): chromosomal replication initiator protein DnaA [K02313]
E3U36_05505: succinate dehydrogenase/fumarate reductase iron-sulfur subunit [K00245; EC 1.3.5.1]
frdD (E3U36_05495): fumarate reductase subunit FrdD [K00247]
rcsC (E3U36_06235): two-component system sensor histidine kinase RcsC [K07677; EC 2.7.13.3]
rcsD (E3U36_06250): phosphotransferase RcsD [K07676; EC 2.7.13.3]
rcsB (E3U36_06245): transcriptional regulator RcsB [K07687]
E3U36_00535: carbon storage regulator [K03563]
E3U36_06850: SCPU domain-containing protein [K27078]
E3U36_06855: SCPU domain-containing protein [K27078]
E3U36_06845: molecular chaperone [K07346]
glnD (E3U36_11695): bifunctional uridylyltransferase/uridylyl-removing protein GlnD [K00990; EC 2.7.7.59]
E3U36_08745: glutamate--ammonia ligase [K01915; EC 6.3.1.2]
rpoN (E3U36_09325): RNA polymerase factor sigma-54 [K03092]
E3U36_09180: HAMP domain-containing histidine kinase [K07711; EC 2.7.13.3]
glrR (E3U36_09170): two-component system response regulator GlrR [K07715]
crp (E3U36_09005): cAMP-activated global transcriptional regulator CRP [K10914]
cydA (E3U36_03425): cytochrome ubiquinol oxidase subunit I [K00425; EC 7.1.1.7]
cydB (E3U36_03430): cytochrome d ubiquinol oxidase subunit II [K00426; EC 7.1.1.7]
cydX (E3U36_03435): cytochrome bd-I oxidase subunit CydX [K00424; EC 7.1.1.7]
tolC (E3U36_08445): outer membrane channel protein TolC [K12340]
E3U36_04155: UDP-N-acetylglucosamine 2-epimerase (non-hydrolyzing) [K01791; EC 5.1.3.14]
wecC (E3U36_04160): UDP-N-acetyl-D-mannosamine dehydrogenase [K02472; EC 1.1.1.336]
flgM (E3U36_01725): flagellar biosynthesis anti-sigma factor FlgM [K02398]
